Homologous recombination - Tamlana sp. s12
KEGG pathway tay03440
Organism: Tamlana sp. s12 (Prokaryotes > Bacteria > Bacteroidota > Tamlana)
Derived from the reference map by orthology, which does not show that the pathway is active here.
Class: Genetic Information Processing > Replication and repair

Homologous recombination (HR) is essential for the accurate repair of DNA double-strand breaks (DSBs), potentially lethal lesions. HR takes place in the late S-G2 phase of the cell cycle and involves the generation of a single-stranded region of DNA, followed by strand invasion, formation of a Holliday junction, DNA synthesis using the intact strand as a template, branch migration and resolution. It is investigated that RecA/Rad51 family proteins play a central role. The breast cancer susceptibility protein Brca2 and the RecQ helicase BLM (Bloom syndrome mutated) are tumor suppressors that maintain genome integrity, at least in part, through HR.

## Genes
* recJ (JJL45_02755): (GenBank) single-stranded-DNA-specific exonuclease RecJ [K07462; EC 3.1.-.-]
* ssb (JJL45_00845): (GenBank) single-stranded DNA-binding protein [K03111]
* JJL45_01355: single-stranded DNA-binding protein [K03111]
* recF (JJL45_06045): (GenBank) DNA replication and repair protein RecF [K03629]
* recO (JJL45_02180): (GenBank) DNA repair protein RecO [K03584]
* recR (JJL45_07545): (GenBank) recombination protein RecR [K06187]
* recA (JJL45_03670): (GenBank) recombinase RecA [K03553]
* polA (JJL45_01935): (GenBank) DNA polymerase I [K02335; EC 2.7.7.7]
* ruvA (JJL45_01820): (GenBank) Holliday junction branch migration protein RuvA [K03550]
* ruvB (JJL45_01840): (GenBank) Holliday junction branch migration DNA helicase RuvB [K03551; EC 5.6.2.4]
* ruvC (JJL45_04540): (GenBank) crossover junction endodeoxyribonuclease RuvC [K01159; EC 3.1.21.10]
* recG (JJL45_10130): (GenBank) ATP-dependent DNA helicase RecG [K03655; EC 5.6.2.4]
* dnaE (JJL45_04440): (GenBank) DNA polymerase III subunit alpha [K02337; EC 2.7.7.7]
* JJL45_05430: DNA polymerase III subunit alpha [K02337; EC 2.7.7.7]
* dnaN (JJL45_09530): (GenBank) DNA polymerase III subunit beta [K02338; EC 2.7.7.7]
* dnaX (JJL45_11275): (GenBank) DNA polymerase III subunit gamma/tau [K02343; EC 2.7.7.7]
* holA (JJL45_10265): (GenBank) DNA polymerase III subunit delta [K02340; EC 2.7.7.7]
* JJL45_02910: DNA polymerase III subunit delta' [K02341; EC 2.7.7.7]
* JJL45_07565: 3'-5' exonuclease [K02342; EC 2.7.7.7]
* JJL45_09655: 3'-5' exonuclease [K02342; EC 2.7.7.7]
* JJL45_12640: GIY-YIG nuclease family protein [K02342; EC 2.7.7.7]
* JJL45_13860: GIY-YIG nuclease family protein [K02342; EC 2.7.7.7]
* priA (JJL45_14100): (GenBank) primosomal protein N' [K04066; EC 5.6.2.4]
